Organism: Actinopolymorpha singaporensis. Proteins placed by automatic annotation (unreviewed entries).

Sub-pathway: L-glutamate 5-semialdehyde from L-glutamate
Step 1 of 2: glutamate 5-kinase (EC 2.7.2.11). Genes: proB (SAMN04489717_5436, A0A1H1YEA2)
  L-glutamate + ATP = L-glutamyl 5-phosphate + ADP [RHEA:14877]
Step 2 of 2: glutamate-5-semialdehyde dehydrogenase (EC 1.2.1.41). Genes: proA (SAMN04489717_5434, A0A1H1YDT6)
  L-glutamate 5-semialdehyde + phosphate + NADP(+) = L-glutamyl 5-phosphate + NADPH + H(+) [RHEA:19541]

Sub-pathway: L-proline from L-glutamate 5-semialdehyde
Step 1 of 1: pyrroline-5-carboxylate reductase (EC 1.5.1.2). Genes: proC (SAMN04489717_2075, A0A1H1QMC8)
  L-proline + NAD(+) = (S)-1-pyrroline-5-carboxylate + NADH + 2 H(+) [RHEA:14105]
  L-proline + NADP(+) = (S)-1-pyrroline-5-carboxylate + NADPH + 2 H(+) [RHEA:14109]

Not placed at a step:
Other members. Genes: SAMN04489717_4755 (A0A1H1X017)

Pathway: L-proline biosynthesis (amino-acid biosynthesis) in Actinopolymorpha singaporensis.
